# RNA processing > pre-mRNA splicing > U2-type-intron-specific major spliceosome > U5 small nuclear ribonucleoprotein particle (snRNP) > protein factor (PRPF8/SUS2)

Organism: Physcomitrium patens
Source: MapMan bin assignment (PLAZA 5.0)

Genes assigned to this bin (2):
- LOC112285974 (pre-mRNA-processing-splicing factor 8A)
- LOC112276520 (pre-mRNA-processing-splicing factor 8A)

Identifier: 16.2.1.4.4
Parent bin: RNA processing > pre-mRNA splicing > U2-type-intron-specific major spliceosome > U5 small nuclear ribonucleoprotein particle (snRNP)
